Organism: Acer truncatum
Source: MapMan bin assignment (PLAZA 5.0)

Genes assigned to this bin (1):
- Atru.chr5.1867

MapMan bin: Cell wall organisation > hemicellulose > xyloglucan > biosynthesis > 1,2-beta-galactosyltransferase (MUR3)
Identifier: 21.2.1.1.3
Parent bin: Cell wall organisation > hemicellulose > xyloglucan > biosynthesis
